Nucleotide metabolism > purines > phosphotransfers > adenylate kinase
Secale cereale, MapMan bin assignment (PLAZA 5.0)

Identifier: 6.1.4.1
Parent bin: Nucleotide metabolism > purines > phosphotransfers

Genes assigned to this bin (8):
GWHGASIY011826, GWHGASIY025096, GWHGASIY029766, GWHGASIY029773, GWHGASIY030772, GWHGASIY039510, GWHGASIY039571, GWHGASIY040252
